# Phenylalanine, tyrosine and tryptophan biosynthesis - Acinetobacter indicus
KEGG pathway aid00400
Organism: Acinetobacter indicus (Prokaryotes > Bacteria > other Gammaproteobacteria > Acinetobacter)
Genes are placed on KEGG's reference pathway by orthology. The organism may not use every step.
Class: Metabolism > Amino acid metabolism

Shikimate pathway, phosphoenolpyruvate + erythrose-4P => chorismate (module M00022, complete in this genome):
(1) Phosphoenolpyruvate + D-Erythrose 4-phosphate => 2-Dehydro-3-deoxy-D-arabino-heptonate 7-phosphate. Phosphoenolpyruvate + D-Erythrose 4-phosphate + H2O <=> 2-Dehydro-3-deoxy-D-arabino-heptonate 7-phosphate + Orthophosphate (R01826, EC 2.5.1.54). Catalysed by 3-deoxy-7-phosphoheptulonate synthase: CTZ23_06900, CTZ23_07790.
(2) 2-Dehydro-3-deoxy-D-arabino-heptonate 7-phosphate => 3-Dehydroquinate. 2-Dehydro-3-deoxy-D-arabino-heptonate 7-phosphate <=> 3-Dehydroquinate + Orthophosphate (R03083, EC 4.2.3.4). Catalysed by 3-dehydroquinate synthase: CTZ23_01480.
(3) 3-Dehydroquinate <=> 3-Dehydroshikimate. 3-Dehydroquinate <=> 3-Dehydroshikimate + H2O (R03084, EC 4.2.1.10). Catalysed by 3-dehydroquinate dehydratase II: aroQ (CTZ23_07510).
(4) 3-Dehydroshikimate <=> Shikimate. Shikimate + NADP+ <=> 3-Dehydroshikimate + NADPH + H+ (R02413, EC 1.1.1.25). Catalysed by shikimate dehydrogenase: CTZ23_01780.
(5) Shikimate => Shikimate 3-phosphate. ATP + Shikimate <=> ADP + Shikimate 3-phosphate (R02412, EC 2.7.1.71). Catalysed by shikimate kinase: aroK (CTZ23_01475).
(6) Shikimate 3-phosphate <=> 5-O-(1-Carboxyvinyl)-3-phosphoshikimate. Phosphoenolpyruvate + Shikimate 3-phosphate <=> Orthophosphate + 5-O-(1-Carboxyvinyl)-3-phosphoshikimate (R03460, EC 2.5.1.19). Catalysed by cyclohexadieny/prephenate dehydrogenase / 3-phosphoshikimate 1-carboxyvinyltransferase: CTZ23_05250.
(7) 5-O-(1-Carboxyvinyl)-3-phosphoshikimate => Chorismate. 5-O-(1-Carboxyvinyl)-3-phosphoshikimate <=> Chorismate + Orthophosphate (R01714, EC 4.2.3.5). Catalysed by chorismate synthase: CTZ23_07720.

Tryptophan biosynthesis, chorismate => tryptophan (module M00023, complete in this genome):
(1) Chorismate => Anthranilate. Chorismate + Ammonia <=> Anthranilate + Pyruvate + H2O (R00985, EC 4.1.3.27). Catalysed by anthranilate synthase component I: CTZ23_13945; anthranilate synthase component II: CTZ23_10295. Alternatively: Chorismate + L-Glutamine <=> Anthranilate + Pyruvate + L-Glutamate (R00986, EC 4.1.3.27). Catalysed by anthranilate synthase component I: CTZ23_13945; anthranilate synthase component II: CTZ23_10295.
(2) Anthranilate <=> N-(5-Phospho-D-ribosyl)anthranilate. N-(5-Phospho-D-ribosyl)anthranilate + Diphosphate <=> Anthranilate + 5-Phospho-alpha-D-ribose 1-diphosphate (R01073, EC 2.4.2.18). Catalysed by anthranilate phosphoribosyltransferase: trpD (CTZ23_10300).
(3) N-(5-Phospho-D-ribosyl)anthranilate <=> 1-(2-Carboxyphenylamino)-1-deoxy-D-ribulose 5-phosphate (R03509, EC 5.3.1.24). Catalysed by phosphoribosylanthranilate isomerase: CTZ23_03165.
(4) 1-(2-Carboxyphenylamino)-1-deoxy-D-ribulose 5-phosphate <=> Indoleglycerol phosphate. 1-(2-Carboxyphenylamino)-1-deoxy-D-ribulose 5-phosphate <=> Indoleglycerol phosphate + CO2 + H2O (R03508, EC 4.1.1.48). Catalysed by indole-3-glycerol phosphate synthase: trpC (CTZ23_10305).
(5) Indoleglycerol phosphate <=> L-Tryptophan. L-Serine + Indoleglycerol phosphate <=> L-Tryptophan + D-Glyceraldehyde 3-phosphate + H2O (R02722, EC 4.2.1.20). Catalysed by tryptophan synthase alpha chain: CTZ23_02500, CTZ23_03200; tryptophan synthase beta chain: trpB (CTZ23_02495), trpB (CTZ23_03170).

Tyrosine biosynthesis, chorismate => arogenate => tyrosine (module M00040, partly present):
(1) Chorismate <=> Prephenate (R01715, EC 5.4.99.5). Catalysed by chorismate mutase / prephenate dehydratase: pheA (CTZ23_05240).
(2) Prephenate => L-Arogenate. Reaction R01731. No gene is listed for this step.
(3) L-Arogenate => L-Tyrosine. L-Arogenate + NAD+ <=> L-Tyrosine + CO2 + NADH + H+ (R00732, EC 1.3.1.43). Catalysed by cyclohexadieny/prephenate dehydrogenase / 3-phosphoshikimate 1-carboxyvinyltransferase: CTZ23_05250.

Further reactions:
* Prephenate => Phenylpyruvate. Prephenate <=> Phenylpyruvate + H2O + CO2 (R01373, EC 4.2.1.51). Catalysed by chorismate mutase / prephenate dehydratase: pheA.
* Phenylpyruvate <=> L-Phenylalanine. L-Phenylalanine + 2-Oxoglutarate <=> Phenylpyruvate + L-Glutamate (R00694, EC 2.6.1.1, 2.6.1.9). Catalysed by aspartate aminotransferase: CTZ23_09745; histidinol-phosphate aminotransferase: CTZ23_05245, CTZ23_12280.
* Prephenate <=> 3-(4-Hydroxyphenyl)pyruvate. Prephenate + NAD+ <=> 3-(4-Hydroxyphenyl)pyruvate + CO2 + NADH + H+ (R01728, EC 1.3.1.12). Catalysed by cyclohexadieny/prephenate dehydrogenase / 3-phosphoshikimate 1-carboxyvinyltransferase: CTZ23_05250.
* 3-(4-Hydroxyphenyl)pyruvate <=> L-Tyrosine. L-Tyrosine + 2-Oxoglutarate <=> 3-(4-Hydroxyphenyl)pyruvate + L-Glutamate (R00734, EC 2.6.1.1, 2.6.1.9). Catalysed by aspartate aminotransferase: CTZ23_09745; histidinol-phosphate aminotransferase: CTZ23_05245, CTZ23_12280.
* L-Arogenate => L-Phenylalanine. L-Arogenate <=> L-Phenylalanine + H2O + CO2 (R00691, EC 4.2.1.51). Catalysed by chorismate mutase / prephenate dehydratase: pheA.
* Indoleglycerol phosphate <=> Indole. Indoleglycerol phosphate <=> Indole + D-Glyceraldehyde 3-phosphate (R02340, EC 4.2.1.20). Catalysed by tryptophan synthase alpha chain: CTZ23_02500, CTZ23_03200; tryptophan synthase beta chain: trpB.
* Indole => L-Tryptophan. L-Serine + Indole <=> L-Tryptophan + H2O (R00674, EC 4.2.1.20). Catalysed by tryptophan synthase alpha chain: CTZ23_02500, CTZ23_03200; tryptophan synthase beta chain: trpB.

Modules complete in this genome:
* Shikimate pathway, phosphoenolpyruvate + erythrose-4P => chorismate (M00022)
* Tryptophan biosynthesis, chorismate => tryptophan (M00023)
